RNA polymerase - Rhodococcus ruber
KEGG pathway rrz03020
Organism: Rhodococcus ruber (Prokaryotes > Bacteria > Actinomycetota > Rhodococcus)
Derived from the reference map by orthology, which does not show that the pathway is active here.
Class: Genetic Information Processing > Transcription

Genes
* CS378_08355: DNA-directed RNA polymerase subunit beta [K03043; EC 2.7.7.6]
* rpoC (CS378_08350): DNA-directed RNA polymerase subunit beta' [K03046; EC 2.7.7.6]
* CS378_07615: DNA-directed RNA polymerase subunit alpha [K03040; EC 2.7.7.6]
* CS378_02860: DNA-directed RNA polymerase subunit omega [K03060; EC 2.7.7.6]
